A KEGG organism pathway
Organism: Nitrosospira lacus (Prokaryotes > Bacteria > Betaproteobacteria > Nitrosospira)
Genes are placed on KEGG's reference pathway by orthology. The organism may not use every step.

Reactions
  Phenylpyruvate <=> L-Phenylalanine. L-Phenylalanine + 2-Oxoglutarate <=> Phenylpyruvate + L-Glutamate (R00694, EC 2.6.1.1, 2.6.1.9). Catalysed by aspartate aminotransferase: EBAPG3_009925; histidinol-phosphate aminotransferase: EBAPG3_006325, EBAPG3_013930.
  D-Phenylalanine <=> Phenylpyruvate. D-Phenylalanine + 2-Oxoglutarate <=> Phenylpyruvate + D-Glutamate (R01582, EC 2.6.1.21). Catalysed by D-alanine transaminase: EBAPG3_013210.
  Phenethylamine <=> Phenylacetaldehyde. Phenethylamine + Oxygen + H2O <=> Phenylacetaldehyde + Ammonia + Hydrogen peroxide (R02613, EC 1.4.3.4). Catalysed by monoamine oxidase: EBAPG3_010685.
  Phenylethyl alcohol <=> Phenylacetaldehyde. Phenylethyl alcohol + NAD+ <=> Phenylacetaldehyde + NADH + H+ (R02611, EC 1.1.1.90). Catalysed by aryl-alcohol dehydrogenase: EBAPG3_008565.

Name of this pathway: Phenylalanine metabolism - Nitrosospira lacus
KEGG pathway nlc00360
Class: Metabolism > Amino acid metabolism
